Organism: Oxynema aestuarii AP17. Proteins placed by automatic annotation (unreviewed entries).

Member: D-alanine--D-alanine ligase (EC 6.3.2.4). Genes: ddl (HCG48_00610, A0A6H1U3W2)
  2 D-alanine + ATP = D-alanyl-D-alanine + ADP + phosphate + H(+) [RHEA:11224]
Member: UDP-N-acetylmuramate dehydrogenase (EC 1.3.1.98). Genes: murB (HCG48_22235, A0A6H1U2C1)
  UDP-N-acetyl-alpha-D-muramate + NADP(+) = UDP-N-acetyl-3-O-(1-carboxyvinyl)-alpha-D-glucosamine + NADPH + H(+) [RHEA:12248]
Member: glutamate racemase (EC 5.1.1.3). Genes: murI (HCG48_21385, A0A6H1U391)
  L-glutamate = D-glutamate [RHEA:12813]
Member: UDP-N-acetylmuramoyl-L-alanine--D-glutamate ligase (EC 6.3.2.9). Genes: murD (HCG48_13820, A0A6H1TZA1)
  UDP-N-acetyl-alpha-D-muramoyl-L-alanine + D-glutamate + ATP = UDP-N-acetyl-alpha-D-muramoyl-L-alanyl-D-glutamate + ADP + phosphate + H(+) [RHEA:16429]
Member: UDP-N-acetylglucosamine 1-carboxyvinyltransferase (EC 2.5.1.7). Genes: murA (HCG48_09825, A0A6H1TWN3)
  phosphoenolpyruvate + UDP-N-acetyl-alpha-D-glucosamine = UDP-N-acetyl-3-O-(1-carboxyvinyl)-alpha-D-glucosamine + phosphate [RHEA:18681]
Member: UDP-N-acetylmuramate--L-alanine ligase (EC 6.3.2.8). Genes: murC (HCG48_22240, A0A6H1U2V4)
  UDP-N-acetyl-alpha-D-muramate + L-alanine + ATP = UDP-N-acetyl-alpha-D-muramoyl-L-alanine + ADP + phosphate + H(+) [RHEA:23372]
Member: UDP-N-acetylmuramoyl-L-alanyl-D-glutamate--2,6-diaminopimelate ligase (EC 6.3.2.13). Genes: murE (HCG48_15610, A0A6H1TZ04)
  UDP-N-acetyl-alpha-D-muramoyl-L-alanyl-D-glutamate + meso-2,6-diaminopimelate + ATP = UDP-N-acetyl-alpha-D-muramoyl-L-alanyl-gamma-D-glutamyl-meso-2,6-diaminopimelate + ADP + phosphate + H(+) [RHEA:23676]
Member: peptidoglycan glycosyltransferase (EC 2.4.99.28). Genes: rodA (HCG48_12385, A0A6H1TZT5)
  [GlcNAc-(1->4)-Mur2Ac(oyl-L-Ala-gamma-D-Glu-L-Lys-D-Ala-D-Ala)](n)-di-trans,octa-cis-undecaprenyl diphosphate + beta-D-GlcNAc-(1->4)-Mur2Ac(oyl-L-Ala-gamma-D-Glu-L-Lys-D-Ala-D-Ala)-di-trans,octa-cis-undecaprenyl diphosphate = [GlcNAc-(1->4)-Mur2Ac(oyl-L-Ala-gamma-D-Glu-L-Lys-D-Ala-D-Ala)](n+1)-di-trans,octa-cis-undecaprenyl diphosphate + di-trans,octa-cis-undecaprenyl diphosphate + H(+) [RHEA:23708]
Member: UDP-N-acetylmuramoyl-tripeptide--D-alanyl-D-alanine ligase (EC 6.3.2.10). Genes: murF (HCG48_04945, A0A6H1U6E3)
  D-alanyl-D-alanine + UDP-N-acetyl-alpha-D-muramoyl-L-alanyl-gamma-D-glutamyl-meso-2,6-diaminopimelate + ATP = UDP-N-acetyl-alpha-D-muramoyl-L-alanyl-gamma-D-glutamyl-meso-2,6-diaminopimeloyl-D-alanyl-D-alanine + ADP + phosphate + H(+) [RHEA:28374]
Member: phospho-N-acetylmuramoyl-pentapeptide-transferase (EC 2.7.8.13). Genes: mraY (HCG48_01650, A0A6H1TVU3)
  UDP-N-acetyl-alpha-D-muramoyl-L-alanyl-gamma-D-glutamyl-meso-2,6-diaminopimeloyl-D-alanyl-D-alanine + di-trans,octa-cis-undecaprenyl phosphate = di-trans,octa-cis-undecaprenyl diphospho-N-acetyl-alpha-D-muramoyl-L-alanyl-D-glutamyl-meso-2,6-diaminopimeloyl-D-alanyl-D-alanine + UMP [RHEA:28386]
Member: undecaprenyldiphospho-muramoylpentapeptide beta-N-acetylglucosaminyltransferase (EC 2.4.1.227). Genes: murG (HCG48_06970, A0A6H1TUT2)
  di-trans,octa-cis-undecaprenyl diphospho-N-acetyl-alpha-D-muramoyl-L-alanyl-D-glutamyl-meso-2,6-diaminopimeloyl-D-alanyl-D-alanine + UDP-N-acetyl-alpha-D-glucosamine = di-trans,octa-cis-undecaprenyl diphospho-[N-acetyl-alpha-D-glucosaminyl-(1->4)]-N-acetyl-alpha-D-muramoyl-L-alanyl-D-glutamyl-meso-2,6-diaminopimeloyl-D-alanyl-D-alanine + UDP + H(+) [RHEA:31227]
Member: UDP-N-acetyl-alpha-D-muramoyl-L-alanyl-L-glutamate epimerase (EC 5.1.1.23). Genes: murL (HCG48_15075, A0A6H1U147)
  UDP-N-acetyl-alpha-D-muramoyl-L-alanyl-L-glutamate + ATP + H2O = UDP-N-acetyl-alpha-D-muramoyl-L-alanyl-D-glutamate + AMP + diphosphate + H(+) [RHEA:58812]
Other members. Genes: HCG48_00130 (A0A6H1TTA4), HCG48_03830 (A0A6H1TUD6), murJ (HCG48_16445, A0A6H1TZZ2)

Pathway: peptidoglycan biosynthesis (cell wall biogenesis) in Oxynema aestuarii AP17.
